Metarhizium_robertsii_ARSEF_23_GCF_000187425.2-O--146.28500620205529 (zoey-rw/soil_microbe_GEMs): Glycerolipid metabolism
Organism: Metarhizium robertsii ARSEF 23
3 reactions and 4 genes.
The model file names no subsystems; reactions are grouped by the subsystem or pathway that their identifiers have in BiGG, VMH, KEGG or MetaCyc, so a group may be only a fragment of its pathway.

1. D-Glyceraldehyde:NAD+ oxidoreductase (1.2.1.3) (UF00491_C)
   D-glyceraldehyde + H2O + NAD(1-) → D-glycerate + 2 H+ + NADH(2-)  (cytosol)
   Genes: XP_007819140.1 or XP_007822255.1

2. acyl-CoA:sn-glycerol-3-phosphate 1-O-acyltransferase (2.3.1.15) (UF00874_C)
   acyl-CoA + sn-glycerol 3-phosphate(2-) + 2 H+ → 1-acyl-sn-glycerol 3-phosphate + coenzyme A(4-)  (cytosol)
   Genes: XP_007818351.1

3. acyl-CoA:2-acylglycerol O-acyltransferase (2.3.1.22) (UF00970_C)
   acyl-CoA + 2-monoglyceride + 2 H+ → 1,2-diacyl-sn-glycerol + coenzyme A(4-)  (cytosol)
   Genes: XP_007816422.2